ecModel (Yeast-Species-GEMs, ec_Lachancea_thermotolerans_GEM): Biotin metabolism
Organism: Lachancea thermotolerans
11 reactions and 7 genes.

1. acetyl-CoA carboxylase, reaction (r_0109), EC 6.3.4.14
   acetyl-CoA + ATP + bicarbonate -> ADP + H+ + malonyl-CoA + phosphate  (cytoplasm)
   Genes: C5E244_LACTC and C5DBX3_LACTC

2. 3-oxoacyl-ACP reductase (3-hydroxybutanoyl-ACP) (r_2145), EC 1.1.1.100
   H+ + NADPH + acetoacetyl-ACP -> NADP(+) + 3-hydroxybutanoyl-ACP  (mitochondrion)
   Genes: C5DGU8_LACTC

3. 3-oxoacyl-ACP reductase (3-hydroxyhexanoyl-ACP) (r_2146), EC 1.1.1.100
   H+ + NADPH + 3-oxo-hexanoyl-ACP -> NADP(+) + 3-hydroxyhexanoyl-ACP  (mitochondrion)
   Genes: C5DGU8_LACTC

4. 3-oxoacyl-ACP reductase (3-hydroxyoctanoyl-ACP) (r_2147), EC 1.1.1.100
   H+ + NADPH + 3-oxo-octanoyl-ACP -> NADP(+) + 3-hydroxyoctanoyl-ACP  (mitochondrion)
   Genes: C5DGU8_LACTC

5. adenosylmethionine-8-amino-7-oxononanoate transaminase (r_0146), EC 2.6.1.62
   8-amino-7-oxononanoate + S-adenosyl-L-methionine -> 7,8-diaminononanoate + S-adenosyl-4-methylthio-2-oxobutanoate  (cytoplasm)
   Genes: C5DI57_LACTC or C5DH16_LACTC

6. dethiobiotin synthase (r_0335), EC 6.3.3.3
   7,8-diaminononanoate + ATP + carbon dioxide -> ADP + dethiobiotin + 3 H+ + phosphate  (cytoplasm)
   Genes: C5DH15_LACTC

7. biotin synthase (r_0229), EC 2.8.1.6
   dethiobiotin + polysulphur -> biotin + 2 H+  (cytoplasm)
   Genes: C5DKK4_LACTC

8. biotin-[acetyl-CoA-carboxylase] ligase (r_0230), EC 6.3.4.-, 6.3.4.10, 6.3.4.11, 6.3.4.15, 6.3.4.9
   ATP + biotin + H+ -> biotinyl-5'-AMP + diphosphate  (cytoplasm)
   Genes: C5E244_LACTC

9. biotin synthase (reversible) (r_0229_REV), EC 2.8.1.6
   biotin + 2 H+ -> dethiobiotin + polysulphur  (cytoplasm)
   Genes: C5DKK4_LACTC

10. dethiobiotin synthase (reversible) (r_0335_REV), EC 6.3.3.3
   ADP + dethiobiotin + 3 H+ + phosphate -> 7,8-diaminononanoate + ATP + carbon dioxide  (cytoplasm)
   Genes: C5DH15_LACTC

11. adenosylmethionine-8-amino-7-oxononanoate transaminase (reversible) (r_0146_REV), EC 2.6.1.62
   7,8-diaminononanoate + S-adenosyl-4-methylthio-2-oxobutanoate -> 8-amino-7-oxononanoate + S-adenosyl-L-methionine  (cytoplasm)
   Genes: C5DI57_LACTC or C5DH16_LACTC